A KEGG organism pathway
Organism: Bradyrhizobium icense (Prokaryotes > Bacteria > Alphaproteobacteria > Bradyrhizobium)
Projected from a reference pathway through KEGG orthologs, so not all of it need apply to this organism.

## Reaction sequence 1
Step 1: Nitrate <=> Nitrite. Nitrite + Acceptor + H2O <=> Nitrate + Reduced acceptor (R00798, EC 1.7.99.-). Catalysed by assimilatory nitrate reductase catalytic subunit: LMTR13_32180; nitrate reductase (cytochrome): LMTR13_00120; nitrate reductase (cytochrome), electron transfer subunit: LMTR13_00115.
Step 2: Nitrite => Ammonia. Ammonia + 2 H2O + 6 Oxidized ferredoxin <=> Nitrite + 6 Reduced ferredoxin + 6 H+ (R00790, EC 1.7.7.1). Catalysed by ferredoxin-nitrite reductase: nirA (LMTR13_19975). Alternatively: Ammonia + 3 NAD+ + 2 H2O <=> Nitrite + 3 NADH + 3 H+ (R00787, EC 1.7.1.4). Catalysed by nitrite reductase [NAD(P)H] small subunit: LMTR13_32185; nitrite reductase [NAD(P)H] large subunit: LMTR13_29165, LMTR13_32190. Alternatively: Ammonia + 3 NADP+ + 2 H2O <=> Nitrite + 3 NADPH + 3 H+ (R00789, EC 1.7.1.4). Catalysed by nitrite reductase [NAD(P)H] small subunit: LMTR13_32185; nitrite reductase [NAD(P)H] large subunit: LMTR13_29165, LMTR13_32190.

## Reaction sequence 2 (genes listed for only part of it)
Step 1: Nitrate <=> Nitrite. Reaction R00798 (LMTR13_32180, LMTR13_00120, LMTR13_00115), as in step 1 of reaction sequence 1.
Alternative to step 1: Nitrate => Nitrite. 2 Ferrocytochrome + Nitrate <=> 2 Ferricytochrome + Nitrite + H2O (R03071, EC 1.9.6.1). Catalysed by nitrate reductase (cytochrome): LMTR13_00120.
Step 2: Nitrite => Nitric oxide. Nitric oxide + H2O + Ferricytochrome c <=> Nitrite + Ferrocytochrome c + H+ (R00783, EC 1.7.2.1). Catalysed by nitrite reductase (NO-forming): LMTR13_09520. Alternatively: Nitric oxide + H2O + Oxidized azurin <=> Nitrite + Reduced azurin + H+ (R00785, EC 1.7.2.1). Catalysed by nitrite reductase (NO-forming): LMTR13_09520.
Step 3: Nitric oxide => Nitrous oxide. 2 Nitric oxide + 2 Ferrocytochrome c + 2 H+ <=> Nitrous oxide + 2 Ferricytochrome c + H2O (R00294, EC 1.7.2.5). Catalysed by nitric oxide reductase subunit B: LMTR13_09595.
Step 4: Nitrous oxide => Nitrogen. Reaction R02804. No gene is listed for this step.

## Further reactions
Formamide => Ammonia + Formate. Formamide + H2O <=> Formate + Ammonia (R00524, EC 3.5.1.49). Catalysed by formamidase: LMTR13_29120.

## Other genes on the map
LMTR13_32195: MFS transporter [K02575]
LMTR13_15365: nitrate ABC transporter substrate-binding protein [K15576]
LMTR13_15385: nitrate ABC transporter substrate-binding protein [K15576]
LMTR13_29180: bicarbonate-binding protein [K15576]
LMTR13_15390: nitrate ABC transporter, permease protein [K15577]
LMTR13_29175: nitrate ABC transporter, permease protein [K15577]
LMTR13_15395: nitrate/sulfonate/bicarbonate ABC transporter ATP-binding protein [K15578; EC 7.3.2.4]
LMTR13_29170: nitrate ABC transporter ATP-binding protein [K15578; EC 7.3.2.4]
LMTR13_09590: cytochrome

This pathway is Nitrogen metabolism - Bradyrhizobium icense.
KEGG pathway bic00910
Class: Metabolism > Energy metabolism

## Modules complete in this genome
Assimilatory nitrate reduction, nitrate => ammonia (M00531)
Nitrogen fixation, nitrogen => ammonia (M00175)
